Organism: Venturia effusa. Proteins placed by automatic annotation (unreviewed entries).

Sub-pathway: L-ornithine and urea from L-arginine
Step 1 of 1: arginase (EC 3.5.3.1). Genes: FKW77_002283 (A0A517LQS2)
  L-arginine + H2O = urea + L-ornithine [RHEA:20569]

Pathway: urea cycle (nitrogen metabolism) in Venturia effusa.
